Pathway: beta-Alanine metabolism - Equus caballus (horse)
KEGG pathway ecb00410
Organism: Equus caballus (horse) (Eukaryotes > Animals > Mammals > Perissodactyla)
Genes are placed on KEGG's reference pathway by orthology. The organism may not use every step.
Class: Metabolism > Metabolism of other amino acids

Pyrimidine degradation, uracil => beta-alanine, thymine => 3-aminoisobutanoate (module M00046, complete in this genome):
1. Uracil <=> 5,6-Dihydrouracil. 5,6-Dihydrouracil + NADP+ <=> Uracil + NADPH + H+ (R00978, EC 1.3.1.2). Catalysed by dihydropyrimidine dehydrogenase (NADP+): DPYD (100057177).
2. 5,6-Dihydrouracil <=> 3-Ureidopropionate. 5,6-Dihydrouracil + H2O <=> 3-Ureidopropionate (R02269, EC 3.5.2.2). Catalysed by dihydropyrimidinase: DPYS (100062933).
3. 3-Ureidopropionate <=> beta-Alanine. 3-Ureidopropionate + H2O <=> beta-Alanine + CO2 + Ammonia (R00905, EC 3.5.1.6). Catalysed by beta-ureidopropionase: UPB1 (100053177).
4. New starting compound: Thymine => (R)-5,6-Dihydrothymine. (R)-5,6-Dihydrothymine + NADP+ <=> Thymine + NADPH + H+ (R01415, EC 1.3.1.2). Catalysed by dihydropyrimidine dehydrogenase (NADP+): DPYD.
5. (R)-5,6-Dihydrothymine => (R)-3-Ureidoisobutyrate. (R)-5,6-Dihydrothymine + H2O <=> (R)-3-Ureidoisobutyrate (R03055, EC 3.5.2.2). Catalysed by dihydropyrimidinase: DPYS.
6. (R)-3-Ureidoisobutyrate => (R)-3-Amino-2-methylpropanoate. (R)-3-Ureidoisobutyrate + H2O <=> (R)-3-Amino-2-methylpropanoate + CO2 + Ammonia (R04666, EC 3.5.1.6). Catalysed by beta-ureidopropionase: UPB1.

Malonate semialdehyde pathway, propanoyl-CoA => acetyl-CoA (module M00013, partly present):
1. Propanoyl-CoA <=> Propenoyl-CoA. Electron-transferring flavoprotein + Propanoyl-CoA <=> Reduced electron-transferring flavoprotein + Propenoyl-CoA (R04432, EC 1.3.8.1). Catalysed by butyryl-CoA dehydrogenase: ACADS (100147113). Alternatively: Propanoyl-CoA + Oxygen <=> Propenoyl-CoA + Hydrogen peroxide (R12356, EC 1.3.3.6). Catalysed by acyl-CoA oxidase: ACOX1 (100051466), ACOX3 (100056690).
2. Propenoyl-CoA <=> 3-Hydroxypropionyl-CoA. 3-Hydroxypropionyl-CoA <=> Propenoyl-CoA + H2O (R03045, EC 4.2.1.17). Catalysed by enoyl-CoA hydratase: ECHS1 (100066748); enoyl-CoA hydratase / 3-hydroxyacyl-CoA dehydrogenase / 3,2-trans-enoyl-CoA isomerase: EHHADH (100067714); enoyl-CoA hydratase / long-chain 3-hydroxyacyl-CoA dehydrogenase: HADHA (100071381).
3. 3-Hydroxypropionyl-CoA <=> 3-Hydroxypropanoate. 3-Hydroxypropanoate + CoA <=> 3-Hydroxypropionyl-CoA + H2O (R03158, EC 3.1.2.4). Catalysed by 3-hydroxyisobutyryl-CoA hydrolase: HIBCH (100069399).
4. 3-Hydroxypropanoate <=> 3-Oxopropanoate. Reaction R01608. No gene is listed for this step.
5. 3-Oxopropanoate => Acetyl-CoA. 3-Oxopropanoate + CoA + NAD+ <=> Acetyl-CoA + CO2 + NADH + H+ (R00705, EC 1.2.1.18, 1.2.1.27). Catalysed by malonate-semialdehyde dehydrogenase (acetylating) / methylmalonate-semialdehyde dehydrogenase: ALDH6A1 (100050834). Alternatively: 3-Oxopropanoate + CoA + NADP+ <=> Acetyl-CoA + CO2 + NADPH + H+ (R00706, EC 1.2.1.18). Catalysed by malonate-semialdehyde dehydrogenase (acetylating) / methylmalonate-semialdehyde dehydrogenase: ALDH6A1.

Further reactions:
* beta-Alanine <=> 3-Oxopropanoate. beta-Alanine + 2-Oxoglutarate <=> 3-Oxopropanoate + L-Glutamate (R00908, EC 2.6.1.19). Catalysed by 4-aminobutyrate aminotransferase / (S)-3-amino-2-methylpropionate transaminase: ABAT (100051470).
* beta-Alanine <=> beta-Alanyl-L-lysine. ATP + L-Lysine + beta-Alanine <=> ADP + Orthophosphate + beta-Alanyl-L-lysine (R00910, EC 6.3.2.11). Catalysed by carnosine synthase: CARNS1 (100059309).
* beta-Alanine => beta-Alanyl-L-arginine. ATP + L-Arginine + beta-Alanine <=> ADP + Orthophosphate + beta-Alanyl-L-arginine (R00912, EC 6.3.2.11). Catalysed by carnosine synthase: CARNS1.
* beta-Alanine => Carnosine. ATP + L-Histidine + beta-Alanine <=> ADP + Orthophosphate + Carnosine (R01164, EC 6.3.2.11). Catalysed by carnosine synthase: CARNS1.
* Carnosine => beta-Alanine + L-Histidine. Carnosine + H2O <=> beta-Alanine + L-Histidine (R01166, EC 3.4.13.18, 3.4.13.20). Catalysed by beta-Ala-His dipeptidase: CNDP1 (100061728); cytosolic nonspecific dipeptidase: CNDP2 (100061697).
* beta-Alanine => beta-Alanyl-N(pi)-methyl-L-histidine. ATP + N(pi)-Methyl-L-histidine + beta-Alanine <=> ADP + Orthophosphate + beta-Alanyl-N(pi)-methyl-L-histidine (R03286, EC 6.3.2.11). Catalysed by carnosine synthase: CARNS1.
* beta-Alanyl-N(pi)-methyl-L-histidine => beta-Alanine. beta-Alanyl-N(pi)-methyl-L-histidine + H2O <=> beta-Alanine + N(pi)-Methyl-L-histidine (R03288, EC 3.4.13.20). Catalysed by beta-Ala-His dipeptidase: CNDP1.
* L-Aspartate => beta-Alanine. L-Aspartate <=> beta-Alanine + CO2 (R00489, EC 4.1.1.11, 4.1.1.15). Catalysed by glutamate decarboxylase: GAD2 (100055419), GAD1 (100052860), 100055638, GAD2 (111772328); sulfinoalanine decarboxylase / aspartate 1-decarboxylase: GADL1 (100057562), CSAD (100061989).
* Malonyl-CoA => Acetyl-CoA. Malonyl-CoA <=> Acetyl-CoA + CO2 (R00233, EC 4.1.1.9). Catalysed by malonyl-CoA decarboxylase: MLYCD (100070049).
* Spermine => Spermidine + 3-Aminopropanal. Spermine + Oxygen + H2O <=> Spermidine + 3-Aminopropanal + Hydrogen peroxide (R09076, EC 1.5.3.16). Catalysed by spermine oxidase: SMOX (100052311).
* 3-Aminopropanal => beta-Alanine. 3-Aminopropanal + NAD+ + H2O <=> beta-Alanine + NADH + H+ (R00904, EC 1.2.1.3, 1.2.1.5). Catalysed by aldehyde dehydrogenase (NAD+): ALDH2 (100057622), ALDH1B1 (100055111), ALDH3A2 (100073165), ALDH16A1 (100055479); aldehyde dehydrogenase (NAD(P)+): ALDH3B1 (100053339), ALDH3A1 (100073157), 100053296; aldehyde dehydrogenase family 9 member A1: ALDH9A1 (100060577); aldehyde dehydrogenase family 7 member A1: ALDH7A1 (100063766).
* 4-Aminobutyraldehyde => 4-Aminobutanoate. 4-Aminobutyraldehyde + NAD+ + H2O <=> 4-Aminobutanoate + NADH + H+ (R02549, EC 1.2.1.3). Catalysed by aldehyde dehydrogenase (NAD+): ALDH2, ALDH1B1, ALDH3A2, ALDH16A1; aldehyde dehydrogenase family 9 member A1: ALDH9A1; aldehyde dehydrogenase family 7 member A1: ALDH7A1.
* 1,3-Diaminopropane => 3-Aminopropanal. 1,3-Diaminopropane + Oxygen + H2O <=> 3-Aminopropanal + Ammonia + Hydrogen peroxide (R03139, EC 1.4.3.21). Catalysed by primary-amine oxidase: LOC100065718 (100065718), AOC3 (100065767), AOC2 (100630218).

Compounds on the reference map, across all species:
Acetyl-CoA; L-Aspartate; Malonyl-CoA; beta-Alanine; Propanoyl-CoA; Uracil; L-Histidine; 3-Oxopropanoate; Spermidine; 4-Aminobutanoate; Malonate; Carnosine; 5,6-Dihydrouracil; 4-Aminobutyraldehyde; Spermine; Propynoate; Pantothenate; Propenoyl-CoA; 1,3-Diaminopropane; 3-Hydroxypropanoate; N-Acetyl-beta-alanine; beta-Alanyl-N(pi)-methyl-L-histidine; beta-Alanyl-CoA; 3-Ureidopropionate; D-4'-Phosphopantothenate; Quinolinate; beta-Alanyl-L-arginine; beta-Alanyl-L-lysine; 3-Aminopropanal; 3-Hydroxypropionyl-CoA; beta-Nitropropanoate; 3-Aminopropiononitrile

Modules complete in this genome:
* Pyrimidine degradation, uracil => beta-alanine, thymine => 3-aminoisobutanoate (M00046)

Related pathways:
* Fatty acid biosynthesis; Pyrimidine metabolism; Alanine, aspartate and glutamate metabolism; Arginine and proline metabolism; Propanoate metabolism; Pantothenate and CoA biosynthesis
